# Lysine biosynthesis - Sutcliffiella horikoshii
KEGG pathway bhk00300
Organism: Sutcliffiella horikoshii (Prokaryotes > Bacteria > Bacilli > Sutcliffiella)
Derived from the reference map by orthology, which does not show that the pathway is active here.
Class: Metabolism > Amino acid metabolism

[Lysine biosynthesis, acetyl-DAP pathway, aspartate => lysine (module M00525, complete in this genome)]
(1) L-Aspartate => 4-Phospho-L-aspartate. ATP + L-Aspartate <=> ADP + 4-Phospho-L-aspartate (R00480, EC 2.7.2.4). Catalysed by aspartate kinase: B4U37_10230, B4U37_16305.
(2) 4-Phospho-L-aspartate => L-Aspartate 4-semialdehyde. L-Aspartate 4-semialdehyde + Orthophosphate + NADP+ <=> 4-Phospho-L-aspartate + NADPH + H+ (R02291, EC 1.2.1.11). Catalysed by aspartate-semialdehyde dehydrogenase: B4U37_10225.
(3) L-Aspartate 4-semialdehyde => (2S,4S)-4-Hydroxy-2,3,4,5-tetrahydrodipicolinate. L-Aspartate 4-semialdehyde + Pyruvate <=> (2S,4S)-4-Hydroxy-2,3,4,5-tetrahydrodipicolinate + H2O (R10147, EC 4.3.3.7). Catalysed by 4-hydroxy-tetrahydrodipicolinate synthase: B4U37_10235.
(4) (2S,4S)-4-Hydroxy-2,3,4,5-tetrahydrodipicolinate => 2,3,4,5-Tetrahydrodipicolinate. 2,3,4,5-Tetrahydrodipicolinate + NAD+ + H2O <=> (2S,4S)-4-Hydroxy-2,3,4,5-tetrahydrodipicolinate + NADH + H+ (R04198, EC 1.17.1.8). Catalysed by 4-hydroxy-tetrahydrodipicolinate reductase: B4U37_12680. Alternatively: 2,3,4,5-Tetrahydrodipicolinate + NADP+ + H2O <=> (2S,4S)-4-Hydroxy-2,3,4,5-tetrahydrodipicolinate + NADPH + H+ (R04199, EC 1.17.1.8). Catalysed by 4-hydroxy-tetrahydrodipicolinate reductase: B4U37_12680.
(5) 2,3,4,5-Tetrahydrodipicolinate => N-Acetyl-L-2-amino-6-oxopimelate. 2,3,4,5-Tetrahydrodipicolinate + Acetyl-CoA + H2O <=> N-Acetyl-L-2-amino-6-oxopimelate + CoA (R04364, EC 2.3.1.89). Catalysed by tetrahydrodipicolinate N-acetyltransferase: B4U37_08980.
(6) N-Acetyl-L-2-amino-6-oxopimelate => N6-Acetyl-LL-2,6-diaminoheptanedioate. N6-Acetyl-LL-2,6-diaminoheptanedioate + 2-Oxoglutarate <=> N-Acetyl-L-2-amino-6-oxopimelate + L-Glutamate (R04467, EC 2.6.1.-). Catalysed by aminotransferase: B4U37_08210.
(7) N6-Acetyl-LL-2,6-diaminoheptanedioate <=> LL-2,6-Diaminoheptanedioate. N6-Acetyl-LL-2,6-diaminoheptanedioate + H2O <=> Acetate + LL-2,6-Diaminoheptanedioate (R02733, EC 3.5.1.47). Catalysed by N-acetyldiaminopimelate deacetylase: B4U37_08985.
(8) LL-2,6-Diaminoheptanedioate <=> meso-2,6-Diaminoheptanedioate (R02735, EC 5.1.1.7). Catalysed by diaminopimelate epimerase: B4U37_18300.
(9) meso-2,6-Diaminoheptanedioate => L-Lysine. meso-2,6-Diaminoheptanedioate <=> L-Lysine + CO2 (R00451, EC 4.1.1.20). Catalysed by diaminopimelate decarboxylase: B4U37_13185.

[Lysine biosynthesis, succinyl-DAP pathway, aspartate => lysine (module M00016, partly present)]
(1) L-Aspartate => 4-Phospho-L-aspartate. Reaction R00480 (B4U37_10230, B4U37_16305), as in step 1 of module M00525.
(2) 4-Phospho-L-aspartate => L-Aspartate 4-semialdehyde. Reaction R02291 (B4U37_10225), as in step 2 of module M00525.
(3) L-Aspartate 4-semialdehyde => (2S,4S)-4-Hydroxy-2,3,4,5-tetrahydrodipicolinate. Reaction R10147 (B4U37_10235), as in step 3 of module M00525.
(4) (2S,4S)-4-Hydroxy-2,3,4,5-tetrahydrodipicolinate => 2,3,4,5-Tetrahydrodipicolinate. Reaction R04198 (B4U37_12680), as in step 4 of module M00525. Alternatively: Reaction R04199 (B4U37_12680), as in step 4 of module M00525.
(5) 2,3,4,5-Tetrahydrodipicolinate => N-Succinyl-2-L-amino-6-oxoheptanedioate. Reaction R04365. No gene is listed for this step.
(6) N-Succinyl-2-L-amino-6-oxoheptanedioate <=> N-Succinyl-LL-2,6-diaminoheptanedioate. N-Succinyl-LL-2,6-diaminoheptanedioate + 2-Oxoglutarate <=> N-Succinyl-2-L-amino-6-oxoheptanedioate + L-Glutamate (R04475, EC 2.6.1.17). Catalysed by acetylornithine/N-succinyldiaminopimelate aminotransferase: B4U37_11330.
(7) N-Succinyl-LL-2,6-diaminoheptanedioate => LL-2,6-Diaminoheptanedioate. N-Succinyl-LL-2,6-diaminoheptanedioate + H2O <=> Succinate + LL-2,6-Diaminoheptanedioate (R02734, EC 3.5.1.18). Catalysed by succinyl-diaminopimelate desuccinylase: B4U37_17175.
(8) LL-2,6-Diaminoheptanedioate <=> meso-2,6-Diaminoheptanedioate. Reaction R02735 (B4U37_18300), as in step 8 of module M00525.
(9) meso-2,6-Diaminoheptanedioate => L-Lysine. Reaction R00451 (B4U37_13185), as in step 9 of module M00525.

[Further reactions]
  2-Oxoadipate <=> L-2-Aminoadipate. L-2-Aminoadipate + 2-Oxoglutarate <=> 2-Oxoadipate + L-Glutamate (R01939, EC 2.6.1.39). Catalysed by 2-aminoadipate transaminase: B4U37_04610.
  meso-2,6-Diaminoheptanedioate => UDP-N-acetylmuramoyl-L-alanyl-gamma-D-glutamyl-meso-2,6-diaminopimelate. ATP + UDP-N-acetylmuramoyl-L-alanyl-D-glutamate + meso-2,6-Diaminoheptanedioate <=> ADP + Orthophosphate + UDP-N-acetylmuramoyl-L-alanyl-gamma-D-glutamyl-meso-2,6-diaminopimelate (R02788, EC 6.3.2.13). Catalysed by UDP-N-acetylmuramoyl-L-alanyl-D-glutamate--2,6-diaminopimelate ligase: B4U37_07870, B4U37_09470.
  UDP-N-acetylmuramoyl-L-alanyl-gamma-D-glutamyl-meso-2,6-diaminopimelate => UDP-N-acetylmuramoyl-L-alanyl-D-glutamyl-6-carboxy-L-lysyl-D-alanyl-D-alanine. ATP + UDP-N-acetylmuramoyl-L-alanyl-gamma-D-glutamyl-meso-2,6-diaminopimelate + D-Alanyl-D-alanine <=> ADP + Orthophosphate + UDP-N-acetylmuramoyl-L-alanyl-D-glutamyl-6-carboxy-L-lysyl-D-alanyl-D-alanine (R04617, EC 6.3.2.10). Catalysed by UDP-N-acetylmuramoyl-tripeptide--D-alanyl-D-alanine ligase: B4U37_01395.
  L-Homoserine <=> L-Aspartate 4-semialdehyde. L-Homoserine + NAD+ <=> L-Aspartate 4-semialdehyde + NADH + H+ (R01773, EC 1.1.1.3). Catalysed by homoserine dehydrogenase: B4U37_18345, B4U37_07905.
  L-Homoserine <=> L-Aspartate 4-semialdehyde. L-Homoserine + NADP+ <=> L-Aspartate 4-semialdehyde + NADPH + H+ (R01775, EC 1.1.1.3). Catalysed by homoserine dehydrogenase: B4U37_18345, B4U37_07905.

[Modules complete in this genome]
  Lysine biosynthesis, acetyl-DAP pathway, aspartate => lysine (M00525)
